# Phosphatidylinositol signaling system - Vitis riparia (riverbank grape)
KEGG pathway vri04070
Organism: Vitis riparia (riverbank grape) (Eukaryotes > Plants > Eudicots > Grape family)
Genes are placed on KEGG's reference pathway by orthology. The organism may not use every step.
Class: Environmental Information Processing > Signal transduction

Reactions
- 1D-myo-Inositol 3-phosphate => myo-Inositol. 1D-myo-Inositol 3-phosphate + H2O <=> myo-Inositol + Orthophosphate (R01187, EC 3.1.3.25). Catalysed by myo-inositol-1(or 4)-monophosphatase: 117915497; inositol-phosphate phosphatase / L-galactose 1-phosphate phosphatase: 117923349; inositol-phosphate phosphatase / L-galactose 1-phosphate phosphatase / histidinol-phosphatase: 117909421.
- myo-Inositol + CDP-diacylglycerol => 1-Phosphatidyl-D-myo-inositol. CDP-diacylglycerol + myo-Inositol <=> CMP + 1-Phosphatidyl-D-myo-inositol (R01802, EC 2.7.8.11). Catalysed by CDP-diacylglycerol--inositol 3-phosphatidyltransferase: 117909633.
- 1-Phosphatidyl-D-myo-inositol => 1,2-Diacyl-sn-glycerol + Inositol 1-phosphate. 1-Phosphatidyl-D-myo-inositol + H2O <=> Inositol 1-phosphate + 1,2-Diacyl-sn-glycerol (R03332, EC 3.1.4.11). Catalysed by phosphatidylinositol phospholipase C, delta: 117915901, 117916487, 117916746, 117919773, 117920433, 117928253, 117929394.
- Inositol 1-phosphate => myo-Inositol. Inositol 1-phosphate + H2O <=> myo-Inositol + Orthophosphate (R01185, EC 3.1.3.25). Catalysed by myo-inositol-1(or 4)-monophosphatase: 117915497; inositol-phosphate phosphatase / L-galactose 1-phosphate phosphatase: 117923349; inositol-phosphate phosphatase / L-galactose 1-phosphate phosphatase / histidinol-phosphatase: 117909421.
- 1,2-Diacyl-sn-glycerol => Phosphatidate. ATP + 1,2-Diacyl-sn-glycerol <=> ADP + Phosphatidate (R02240, EC 2.7.1.107). Catalysed by diacylglycerol kinase (ATP): 117904476, 117908460, 117908638, 117910805, 117910819, 117918896, 117924673, 117926355, 117926885, 117932456.
- Phosphatidate => CDP-diacylglycerol. CTP + Phosphatidate <=> Diphosphate + CDP-diacylglycerol (R01799, EC 2.7.7.41). Catalysed by phosphatidate cytidylyltransferase: 117908933, 117923582, 117932341.
- 1-Phosphatidyl-D-myo-inositol => 1-Phosphatidyl-1D-myo-inositol 4-phosphate. ATP + 1-Phosphatidyl-D-myo-inositol <=> ADP + 1-Phosphatidyl-1D-myo-inositol 4-phosphate (R03361, EC 2.7.1.67). Catalysed by phosphatidylinositol 4-kinase A: 117911289; phosphatidylinositol 4-kinase B: 117913060.
- 1-Phosphatidyl-1D-myo-inositol 4-phosphate => 1-Phosphatidyl-D-myo-inositol 4,5-bisphosphate. ATP + 1-Phosphatidyl-1D-myo-inositol 4-phosphate <=> ADP + 1-Phosphatidyl-D-myo-inositol 4,5-bisphosphate (R03469, EC 2.7.1.68). Catalysed by 1-phosphatidylinositol-4-phosphate 5-kinase: 117906762, 117916883, 117920175, 117921236, 117925919, 117926722, 117927775.
- 1-Phosphatidyl-D-myo-inositol 4,5-bisphosphate => D-myo-Inositol 1,4,5-trisphosphate + 1,2-Diacyl-sn-glycerol. 1-Phosphatidyl-D-myo-inositol 4,5-bisphosphate + H2O <=> D-myo-Inositol 1,4,5-trisphosphate + 1,2-Diacyl-sn-glycerol (R03435, EC 3.1.4.11). Catalysed by phosphatidylinositol phospholipase C, delta: 117915901, 117916487, 117916746, 117919773, 117920433, 117928253, 117929394.
- 1D-myo-Inositol 1,4-bisphosphate => myo-Inositol 4-phosphate. 1D-myo-Inositol 1,3,4-trisphosphate + H2O <=> D-myo-Inositol 3,4-bisphosphate + Orthophosphate (R03427, EC 3.1.3.57). Catalysed by 3'(2'), 5'-bisphosphate nucleotidase / inositol polyphosphate 1-phosphatase: 117912858.
- myo-Inositol 4-phosphate => myo-Inositol. myo-Inositol 4-phosphate + H2O <=> myo-Inositol + Orthophosphate (R01186, EC 3.1.3.25). Catalysed by myo-inositol-1(or 4)-monophosphatase: 117915497; inositol-phosphate phosphatase / L-galactose 1-phosphate phosphatase: 117923349; inositol-phosphate phosphatase / L-galactose 1-phosphate phosphatase / histidinol-phosphatase: 117909421.
- 1D-myo-Inositol 1,3,4-trisphosphate => D-myo-Inositol 3,4-bisphosphate. 1D-myo-Inositol 1,4-bisphosphate + H2O <=> myo-Inositol 4-phosphate + Orthophosphate (R03393, EC 3.1.3.57). Catalysed by 3'(2'), 5'-bisphosphate nucleotidase / inositol polyphosphate 1-phosphatase: 117912858.
- 1D-myo-Inositol 1,3,4-trisphosphate => 1D-myo-Inositol 1,3,4,6-tetrakisphosphate. ATP + 1D-myo-Inositol 1,3,4-trisphosphate <=> ADP + 1D-myo-Inositol 1,3,4,6-tetrakisphosphate (R03429, EC 2.7.1.159). Catalysed by inositol-1,3,4-trisphosphate 5/6-kinase / inositol-tetrakisphosphate 1-kinase: 117906938, 117907385, 117933904, 117934087.
- 1D-myo-Inositol 1,3,4,6-tetrakisphosphate => 1D-myo-Inositol 1,3,4,5,6-pentakisphosphate. ATP + 1D-myo-Inositol 1,3,4,6-tetrakisphosphate <=> ADP + 1D-myo-Inositol 1,3,4,5,6-pentakisphosphate (R03478, EC 2.7.1.140). Catalysed by inositol-polyphosphate multikinase: 117904528.
- 1D-myo-Inositol 1,3,4,5,6-pentakisphosphate => Phytic acid. Phytic acid + ADP <=> 1D-myo-Inositol 1,3,4,5,6-pentakisphosphate + ATP (R05202, EC 2.7.1.158). Catalysed by inositol-pentakisphosphate 2-kinase: 117906192.
- Phytic acid => 1-Diphosinositol pentakisphosphate. ATP + Phytic acid <=> ADP + 1-Diphosinositol pentakisphosphate (R05799, EC 2.7.4.24). Catalysed by inositol-hexakisphosphate/diphosphoinositol-pentakisphosphate 1-kinase: 117931301.
- 5-PP-InsP5 => 1D-myo-Inositol 1,5-bis(diphosphate) 2,3,4,6-tetrakisphosphate. ATP + 5-PP-InsP5 <=> ADP + 1D-myo-Inositol 1,5-bis(diphosphate) 2,3,4,6-tetrakisphosphate (R08964, EC 2.7.4.24). Catalysed by inositol-hexakisphosphate/diphosphoinositol-pentakisphosphate 1-kinase: 117931301.
- 1D-myo-Inositol 1,3,4,5-tetrakisphosphate => 1D-myo-Inositol 1,3,4,5,6-pentakisphosphate. ATP + 1D-myo-Inositol 1,3,4,5-tetrakisphosphate <=> ADP + 1D-myo-Inositol 1,3,4,5,6-pentakisphosphate (R10953, EC 2.7.1.151). Catalysed by inositol-polyphosphate multikinase: 117904528.
- D-myo-Inositol 1,4,5-trisphosphate => 1D-myo-Inositol 1,4,5,6-tetrakisphosphate. ATP + D-myo-Inositol 1,4,5-trisphosphate <=> ADP + 1D-myo-Inositol 1,4,5,6-tetrakisphosphate (R05800, EC 2.7.1.151). Catalysed by inositol-polyphosphate multikinase: 117904528.
- 1D-myo-Inositol 1,4,5,6-tetrakisphosphate => 1D-myo-Inositol 1,3,4,5,6-pentakisphosphate. ATP + 1D-myo-Inositol 1,4,5,6-tetrakisphosphate <=> ADP + 1D-myo-Inositol 1,3,4,5,6-pentakisphosphate (R05801, EC 2.7.1.151). Catalysed by inositol-polyphosphate multikinase: 117904528.
- 1-Phosphatidyl-1D-myo-inositol 3-phosphate => 1-Phosphatidyl-D-myo-inositol. 1-Phosphatidyl-1D-myo-inositol 3-phosphate + H2O <=> 1-Phosphatidyl-D-myo-inositol + Orthophosphate (R03363, EC 3.1.3.67). Catalysed by phosphatidylinositol-3,4,5-trisphosphate 3-phosphatase and dual-specificity protein phosphatase PTEN: 117911069, 117918638, 117930031.
- 1-Phosphatidyl-D-myo-inositol => 1-Phosphatidyl-1D-myo-inositol 3-phosphate. ATP + 1-Phosphatidyl-D-myo-inositol <=> ADP + 1-Phosphatidyl-1D-myo-inositol 3-phosphate (R03362, EC 2.7.1.137). Catalysed by phosphatidylinositol 3-kinase: 117915042.
- 1-Phosphatidyl-1D-myo-inositol 3-phosphate => 1-Phosphatidyl-1D-myo-inositol 3,5-bisphosphate. ATP + 1-Phosphatidyl-1D-myo-inositol 3-phosphate <=> ADP + 1-Phosphatidyl-1D-myo-inositol 3,5-bisphosphate (R05802, EC 2.7.1.150). Catalysed by 1-phosphatidylinositol-3-phosphate 5-kinase: 117906622, 117909856, 117919955, 117922775, 117925016.
- 1-Phosphatidyl-1D-myo-inositol 3,5-bisphosphate => 1-Phosphatidyl-1D-myo-inositol 5-phosphate. 1-Phosphatidyl-1D-myo-inositol 3,5-bisphosphate + H2O <=> 1-Phosphatidyl-1D-myo-inositol 5-phosphate + Orthophosphate (R10928, EC 3.1.3.95). Catalysed by myotubularin-related protein 1/2: 117928698.
- Phosphatidylinositol-3,4,5-trisphosphate => 1-Phosphatidyl-D-myo-inositol 4,5-bisphosphate. Phosphatidylinositol-3,4,5-trisphosphate + H2O <=> 1-Phosphatidyl-D-myo-inositol 4,5-bisphosphate + Orthophosphate (R04513, EC 3.1.3.67). Catalysed by phosphatidylinositol-3,4,5-trisphosphate 3-phosphatase and dual-specificity protein phosphatase PTEN: 117911069, 117918638, 117930031.
- 1-Phosphatidyl-1D-myo-inositol 4-phosphate => 1,2-Diacyl-sn-glycerol + 1D-myo-Inositol 1,4-bisphosphate. 1-Phosphatidyl-1D-myo-inositol 4-phosphate + H2O <=> 1D-myo-Inositol 1,4-bisphosphate + 1,2-Diacyl-sn-glycerol (R10952, EC 3.1.4.11). Catalysed by phosphatidylinositol phospholipase C, delta: 117915901, 117916487, 117916746, 117919773, 117920433, 117928253, 117929394.
- 1-Phosphatidyl-1D-myo-inositol 4-phosphate => 1-Phosphatidyl-D-myo-inositol. 1-Phosphatidyl-1D-myo-inositol 4-phosphate + H2O <=> 1-Phosphatidyl-D-myo-inositol + Orthophosphate (R11680, EC 3.1.3.-). Catalysed by phosphatidylinositol 4-phosphatase: 117911997, 117920131.
- 1-Phosphatidyl-D-myo-inositol => 1-Phosphatidyl-1D-myo-inositol 5-phosphate. ATP + 1-Phosphatidyl-D-myo-inositol <=> ADP + 1-Phosphatidyl-1D-myo-inositol 5-phosphate (R10951, EC 2.7.1.150). Catalysed by 1-phosphatidylinositol-3-phosphate 5-kinase: 117906622, 117909856, 117919955, 117922775, 117925016.

Other genes on the map
- 117904760: calmodulin [K02183]
- 117910683: calcium-dependent protein kinase 13-like [K02183]
- 117913318: 60S acidic ribosomal protein P0-like [K02183]
- 117914733: calcium-binding protein CP1 [K02183]
- 117916378: calmodulin-7 [K02183]
- 117918391: calmodulin-like protein 8 isoform X1 [K02183]
- 117919980: calmodulin-7 [K02183]
- 117928242: calcium-dependent protein kinase 13-like [K02183]
- 117930015: calcium-dependent protein kinase 13-like [K02183]
- 117930904: probable calcium-binding protein CML46 [K02183]
